Carbohydrate-active enzymes of one genome, by CAZy family (locus or protein name [GenBank protein]).
Glycoside Hydrolases (GH) in 16 proteins; GlycosylTransferases (GT) in 42 proteins; Carbohydrate Esterases (CE) in 5 proteins; Carbohydrate-Binding Modules (CBM) in 2 proteins

GH3 (1): BN1229_3320 (NagZ) [CFX48538.1]
GH15 (1): BN1229_0385 [CFX01790.1]
GH18+CE4+GT2 (1): BN1229_2061 [CFX24799.1]
GH23 (1): BN1229_3025 [CFX42473.1]
GH39 (1): BN1229_1394 [CFX14180.1]
GH73 (1): BN1229_0082 [CFW98006.1]
GH102 (1): BN1229_1072 [CFX09925.1]
GH103 (3): BN1229_2313 [CFX29062.1]; BN1229_3703 (fragment) [CFX57024.1]; BN1229_1588 [CFX16978.1]
GH108 (1): BN1229_2469 [CFX31591.1]
GH186 (2): WBN1229_v1_3436 (OpgG) [CFX51016.1]; WBN1229_v1_0991 (OpgD) [CFX08826.1]
GHnc (3): BN1229_3642 [CFX55715.1]; WBN1229_v1_2750 [CFX36789.1]; WBN1229_v1_3652 [CFX55928.1]
GT1 (1): BN1229_1492 [CFX15396.1]
GT2 (15): BN1229_3829 [CFX59843.1]; BN1229_1877 [CFX21746.1]; BN1229_2742 (fragment) [CFX36637.1]; BN1229_2745 [CFX36694.1]; BN1229_1771 [CFX19945.1]; BN1229_3904 [CFX61386.1]; BN1229_3661 [CFX56121.1]; BN1229_3435 [CFX50994.1]; BN1229_2744 [CFX36675.1]; BN1229_3653 [CFX55948.1]; BN1229_1961 [CFX23174.1]; BN1229_0978 [CFX08674.1]; BN1229_3663 [CFX56180.1]; BN1229_3580 [CFX54325.1]; BN1229_2174 [CFX26514.1]
GT4 (10): BN1229_1947 [CFX22936.1]; BN1229_1766 [CFX19868.1]; BN1229_1689 [CFX18569.1]; BN1229_1573 [CFX16738.1]; BN1229_2747 [CFX36734.1]; BN1229_1945 [CFX22903.1]; BN1229_3210 [CFX46328.1]; BN1229_2171 [CFX26473.1]; BN1229_2746 [CFX36718.1]; BN1229_2743 [CFX36658.1]
GT19 (1): BN1229_2968 (LpxB) [CFX41301.1]
GT20 (2): BN1229_0387 (OtsA) [CFX01813.1]; BN1229_0631 (OtsA) [CFX04501.1]
GT26 (1): BN1229_1950 [CFX22983.1]
GT28 (1): BN1229_3986 (MurG) [CFX63251.1]
GT30 (1): BN1229_0159 [CFW99083.1]
GT41 (1): BN1229_0977 [CFX08656.1]
GT51 (5): BN1229_2450 [CFX31311.1]; BN1229_1434 [CFX14610.1]; BN1229_1530 [CFX16018.1]; BN1229_0026 (MrcA) [CFW97528.1]; BN1229_1347 (PbpC) [CFX13590.1]
GT83 (1): BN1229_3191 [CFX45939.1]
GT119 (1): WBN1229_v1_3985 (FtsW) [CFX63228.1]
GT121 (1): WBN1229_v1_3212 [CFX46361.1]
CE4 (3): BN1229_3069 [CFX43419.1]; BN1229_0485 [CFX02946.1]; BN1229_0486 [CFX02956.1]
CE11 (1): BN1229_3993 (LpxC) [CFX63430.1]
CBM50 (1): BN1229_3038 [CFX42707.1]
CBM50+CBM50 (1): BN1229_3310 [CFX48275.1]

The entry described above is Candidatus Filomicrobium marinum strain W.